Gluconeogenesis in Caballeronia humi

Class: Carbohydrate biosynthesis. Proteins placed by automatic annotation (unreviewed entries).

Member: phosphoenolpyruvate carboxykinase (GTP) (EC 4.1.1.32). Genes: pckG (AWB65_01883, A0A158GE13)
  oxaloacetate + GTP = phosphoenolpyruvate + GDP + CO2 [RHEA:10388]
Member: pyruvate, water dikinase (EC 2.7.9.2). Genes: AWB65_04434 (A0A158IAQ4), AWB65_05985 (A0A158J578)
  pyruvate + ATP + H2O = phosphoenolpyruvate + AMP + phosphate + 2 H(+) [RHEA:11364]
Member: glucose-6-phosphate isomerase (EC 5.3.1.9). Genes: pgi (AWB65_03469, A0A158HK17)
  alpha-D-glucose 6-phosphate = beta-D-fructose 6-phosphate [RHEA:11816]
Member: triose-phosphate isomerase (EC 5.3.1.1). Genes: tpiA (AWB65_04215, A0A158I620)
  D-glyceraldehyde 3-phosphate = dihydroxyacetone phosphate [RHEA:18585]
